MapMan bin: Phytohormone action > signalling peptides > NCRP (non-cysteine-rich-peptide) category > CIF-peptide activity > CIF-precursor polypeptide
Species: Medicago truncatula
Database: MapMan bin assignment (PLAZA 5.0)
Identifier: 11.10.1.4.2
Parent bin: Phytohormone action > signalling peptides > NCRP (non-cysteine-rich-peptide) category > CIF-peptide activity

Genes assigned to this bin (1):
- Medtr8g037800
